Path2Models BMID000000141783: Polyketide sugar unit biosynthesis
Organism: Vibrio sp. (strain Ex25)
2 reactions and 4 genes.
The model assigns no subsystems; reactions are grouped by the KEGG pathway of their KEGG reaction, so a group may be only a fragment of its pathway. Arrows are two-way because the pipeline did not curate directions.

1. dTDPglucose 4,6-hydro-lyase (MNXR5009_i), EC 4.2.1.46
   H2O + dTDP-4-dehydro-6-deoxy-alpha-D-glucose <-> dTDP-alpha-D-glucose  (intracellular)
   Genes: rfbB or MetaCyc_GJJG_200_MONOMER
   KEGG R06513

2. dTTP:alpha-D-glucose-1-phosphate thymidylyltransferase (MNXR31449_i), EC 2.7.7.24, 2.7.7.33
   H(+) + diphosphate(3-) + dTDP-alpha-D-glucose <-> H(+) + dTTP(3-) + alpha-D-glucose 1-phosphate(2-)  (intracellular)
   Genes: rfbA or MetaCyc_GJJG_199_MONOMER
   KEGG R02328

Genes: rfbB, MetaCyc_GJJG_200_MONOMER, rfbA, MetaCyc_GJJG_199_MONOMER